# Cytoskeleton organisation > microfilament network > actin polymerisation > SCAR/WAVE ARP2/3-activating complex > component BRK1

Organism: Physcomitrium patens
Source: MapMan bin assignment (PLAZA 5.0)

Genes assigned to this bin (1):
- LOC112285366 (protein BRICK 1)

Identifier: 20.2.2.2.3
Parent bin: Cytoskeleton organisation > microfilament network > actin polymerisation > SCAR/WAVE ARP2/3-activating complex
